L-tryptophan biosynthesis in Pararhizobium antarcticum

Class: Amino-acid biosynthesis. Proteins placed by automatic annotation (unreviewed entries).

Sub-pathway: L-tryptophan from chorismate
Step 1 of 5: anthranilate synthase (EC 4.1.3.27). Genes: AX760_02995 (A0A657LTV3)
  chorismate + L-glutamine = anthranilate + pyruvate + L-glutamate + H(+) [RHEA:21732]
Step 2 of 5: anthranilate phosphoribosyltransferase (EC 2.4.2.18). Genes: trpD (AX760_11595, A0A657LXY6)
  N-(5-phospho-beta-D-ribosyl)anthranilate + diphosphate = 5-phospho-alpha-D-ribose 1-diphosphate + anthranilate [RHEA:11768]
Step 3 of 5: phosphoribosylanthranilate isomerase (EC 5.3.1.24). Genes: trpF (AX760_14200, A0A657LU72)
  N-(5-phospho-beta-D-ribosyl)anthranilate = 1-(2-carboxyphenylamino)-1-deoxy-D-ribulose 5-phosphate [RHEA:21540]
Step 4 of 5: indole-3-glycerol-phosphate synthase (EC 4.1.1.48). Genes: trpC (AX760_11600, A0A657LYA6)
  1-(2-carboxyphenylamino)-1-deoxy-D-ribulose 5-phosphate + H(+) = (1S,2R)-1-C-(indol-3-yl)glycerol 3-phosphate + CO2 + H2O [RHEA:23476]
Step 5 of 5: tryptophan synthase (EC 4.2.1.20). Genes: trpA (AX760_14210, A0A657LUB3), trpB (AX760_14205, A0A657LV46)
  (1S,2R)-1-C-(indol-3-yl)glycerol 3-phosphate + L-serine = D-glyceraldehyde 3-phosphate + L-tryptophan + H2O [RHEA:10532]
